RNA degradation - Hyaena hyaena (striped hyena)
KEGG pathway hhv03018
Organism: Hyaena hyaena (striped hyena) (Eukaryotes > Animals > Mammals > Carnivora)
The steps and any description are KEGG's general ones. This genome's genes are matched to them by orthology.
Class: Genetic Information Processing > Folding, sorting and degradation

Interactions and regulation (reference wiring, genes placed by orthology)
  Key: -> activation, -| inhibition, => induced expression, =| repressed expression, --- binding, -+- dissociation, ..> indirect effect, -/- lost interaction, ... state change.
  PAN2 --- PAN3
  PABPC4L group (PABPC4L, PABPC5, PABPC4, PABPC1, PABPC1L, 120224240 [PABPC], 120227691 [PABPC]) --- BTG1 group (BTG1, BTG2, TOB1, BTG4, TOB2, BTG3)
  PABPC4L group -> PAN3 (binding/association)
  PABPC4L group -> CNOT7/CNOT8

Genes
  120237190: ATP-dependent 6-phosphofructokinase, platelet type [K00850; EC 2.7.1.11]
  PFKM (120239025): ATP-dependent 6-phosphofructokinase, muscle type isoform X1 [K00850; EC 2.7.1.11]
  PFKL (120240657): ATP-dependent 6-phosphofructokinase, liver type [K00850; EC 2.7.1.11]
  PNPT1 (120220934): polyribonucleotide nucleotidyltransferase 1, mitochondrial [K00962; EC 2.7.7.8]
  PNLDC1 (120223337): poly(A)-specific ribonuclease PNLDC1 isoform X1 [K01148; EC 3.1.13.4]
  PARN (120232716): poly(A)-specific ribonuclease PARN isoform X1 [K01148; EC 3.1.13.4]
  ENO2 (120220447): gamma-enolase [K01689; EC 4.2.1.11]
  ENO1 (120233614): alpha-enolase [K01689; EC 4.2.1.11]
  ENO3 (120246889): beta-enolase isoform X1 [K01689; EC 4.2.1.11]
  TENT4A (120224222): terminal nucleotidyltransferase 4A isoform X1 [K03514; EC 2.7.7.19]
  TENT4B (120238119): terminal nucleotidyltransferase 4B isoform X1 [K03514; EC 2.7.7.19]
  EXOSC9 (120238029): exosome complex component RRP45 [K03678]
  EXOSC2 (120230206): exosome complex component RRP4 [K03679]
  EXOSC3 (120233515): exosome complex component RRP40 [K03681]
  HSPA9 (120220745): stress-70 protein, mitochondrial [K04043]
  120219646: LOW QUALITY PROTEIN: 60 kDa heat shock protein, mitochondrial-like [K04077; EC 5.6.1.7]
  HSPD1 (120222070): 60 kDa heat shock protein, mitochondrial [K04077; EC 5.6.1.7]
  EXOSC1 (120230600): exosome complex component CSL4 isoform X1 [K07573]
  CNOT4 (120238798): CCR4-NOT transcription complex subunit 4 isoform X1 [K10643; EC 2.3.2.27]
  EXOSC4 (120246492): exosome complex component RRP41 [K11600]
  PAN2 (120219934): PAN2-PAN3 deadenylation complex catalytic subunit PAN2 isoform X1 [K12571; EC 3.1.13.4]
  PAN3 (120247679): PAN2-PAN3 deadenylation complex subunit PAN3 isoform X1 [K12572]
  CNOT3 (120239721): CCR4-NOT transcription complex subunit 3 isoform X1 [K12580]
  CNOT7 (120248097): CCR4-NOT transcription complex subunit 7 [K12581]
  CNOT8 (120248991): CCR4-NOT transcription complex subunit 8 [K12581]
  DIS3 (120236975): exosome complex exonuclease RRP44 isoform X1 [K12585; EC 3.1.13.-]
  EXOSC8 (120246208): exosome complex component RRP43 isoform X1 [K12586]
  EXOSC6 (120224691): exosome complex component MTR3 [K12587]
  EXOSC7 (120229285): exosome complex component RRP42 isoform X1 [K12589]
  EXOSC5 (120241777): exosome complex component RRP46 [K12590]
  EXOSC10 (120233635): exosome component 10 [K12591; EC 3.1.13.-]
  C1D (120236665): nuclear nucleic acid-binding protein C1D isoform X1 [K12592]
  MPHOSPH6 (120228977): M-phase phosphoprotein 6 [K12593]
  120243372: M-phase phosphoprotein 6 [K12593]
  ZCCHC7 (120233480): zinc finger CCHC domain-containing protein 7 [K12597]
  MTREX (120239968): exosome RNA helicase MTR4 [K12598; EC 5.6.2.6]
  SKIC2 (120221896): helicase SKI2W [K12599; EC 5.6.2.6]
  SKIC3 (120236534): tetratricopeptide repeat protein 37 [K12600]
  SKIC8 (120248699): WD repeat-containing protein 61 isoform X1 [K12602]
  CNOT6 (120225368): CCR4-NOT transcription complex subunit 6 isoform X1 [K12603; EC 3.1.13.4]
  CNOT6L (120225426): CCR4-NOT transcription complex subunit 6-like isoform X1 [K12603; EC 3.1.13.4]
  CNOT1 (120232140): CCR4-NOT transcription complex subunit 1 isoform X1 [K12604]
  CNOT2 (120240781): CCR4-NOT transcription complex subunit 2 isoform X1 [K12605]
  CNOT9 (120232449): CCR4-NOT transcription complex subunit 9 [K12606]
  CNOT10 (120246259): CCR4-NOT transcription complex subunit 10 isoform X1 [K12607]
  DCP1A (120239417): mRNA-decapping enzyme 1A isoform X1 [K12610; EC 3.-.-.-]
  DCP1B (120234484): mRNA-decapping enzyme 1B isoform X1 [K12611; EC 3.-.-.-]
  DCP2 (120236770): m7GpppN-mRNA hydrolase [K12613; EC 3.6.1.62]
  DDX6 (120229986): probable ATP-dependent RNA helicase DDX6 [K12614; EC 5.6.2.7]
  EDC3 (120235764): enhancer of mRNA-decapping protein 3 [K12615]
  EDC4 (120225027): enhancer of mRNA-decapping protein 4 isoform X1 [K12616]
  PATL1 (120240339): protein PAT1 homolog 1 [K12617]
  XRN1 (120221750): 5'-3' exoribonuclease 1 isoform X1 [K12618; EC 3.1.13.-]
  XRN2 (120224057): 5'-3' exoribonuclease 2 [K12619; EC 3.1.13.-]
  LSM1 (120238661): U6 snRNA-associated Sm-like protein LSm1 [K12620]
  LSM2 (120221889): U6 snRNA-associated Sm-like protein LSm2 [K12621]
  120234728: U6 snRNA-associated Sm-like protein LSm3 [K12622]
  120242844: U6 snRNA-associated Sm-like protein LSm3 [K12622]
  LSM3 (120247150): U6 snRNA-associated Sm-like protein LSm3 [K12622]
  LSM4 (120239218): U6 snRNA-associated Sm-like protein LSm4 [K12623]
  LSM5 (120244556): U6 snRNA-associated Sm-like protein LSm5 [K12624]
  120244816: U6 snRNA-associated Sm-like protein LSm5 [K12624]
  LSM6 (120246679): U6 snRNA-associated Sm-like protein LSm6 [K12625]
  LSM7 (120242327): U6 snRNA-associated Sm-like protein LSm7 isoform X1 [K12626]
  LSM8 (120222913): LSM8 homolog, U6 small nuclear RNA associated [K12627]
  PABPC4L (120219847): polyadenylate-binding protein 4-like [K13126]
  120224240: polyadenylate-binding protein 1-like [K13126]
  PABPC5 (120226147): polyadenylate-binding protein 5 [K13126]
  PABPC4 (120226395): polyadenylate-binding protein 4 isoform X1 [K13126]
  120227691: polyadenylate-binding protein 1-like 2 [K13126]
  PABPC1 (120232840): polyadenylate-binding protein 1 [K13126]
  PABPC1L (120242619): polyadenylate-binding protein 1-like [K13126]
  DHX36 (120220565): ATP-dependent DNA/RNA helicase DHX36 [K14442; EC 5.6.2.6]
  BTG1 (120223205): protein BTG1 [K14443]
  BTG2 (120228941): protein BTG2 [K14443]
  TOB1 (120229147): protein Tob1 [K14443]
  BTG4 (120229861): protein BTG4 [K14443]
  TOB2 (120234231): protein Tob2 [K14443]
  BTG3 (120246297): protein BTG3 [K14443]
  NUDT16 (120238464): U8 snoRNA-decapping enzyme isoform X1 [K16855; EC 3.6.1.62, 3.6.1.64]
  DIS3L (120221402): DIS3-like exonuclease 1 isoform X1 [K18681; EC 3.1.13.-]
